Naphthalene degradation in Phytophthora infestans (strain T30-4)
Subsystem of Path2Models BMID000000140564, a genome-scale metabolic model of Phytophthora infestans (strain T30-4). It holds 1 reaction and 1 gene.
The model assigns no subsystems; reactions are grouped by the KEGG pathway of their KEGG reaction, so a group may be only a fragment of its pathway. Arrows are two-way because the pipeline did not curate directions.

1. salicylate,NADH:oxygen oxidoreductase (1-hydroxylating, decarboxylating) (MNXR7212_i), EC 1.14.13.1
   2 H(+) + NADH(2-) + salicylate + dioxygen <=> CO(2) + catechol + H2O + NAD(+)  (intracellular)
   Genes: PITG_17117